Pathway: Terpenoid backbone biosynthesis - Meriones unguiculatus (Mongolian gerbil)
KEGG pathway mun00900
Organism: Meriones unguiculatus (Mongolian gerbil) (Eukaryotes > Animals > Mammals > Rodents)
Genes are placed on KEGG's reference pathway by orthology. The organism may not use every step.
Class: Metabolism > Metabolism of terpenoids and polyketides

## C5 isoprenoid biosynthesis, mevalonate pathway (module M00095, complete in this genome)
Step 1: Acetyl-CoA <=> Acetoacetyl-CoA. 2 Acetyl-CoA <=> CoA + Acetoacetyl-CoA (R00238, EC 2.3.1.9). Catalysed by acetyl-CoA C-acetyltransferase: Acat2 (110547890), Acat1 (110549483).
Step 2: Acetoacetyl-CoA + Acetyl-CoA => (S)-3-Hydroxy-3-methylglutaryl-CoA. (S)-3-Hydroxy-3-methylglutaryl-CoA + CoA <=> Acetyl-CoA + H2O + Acetoacetyl-CoA (R01978, EC 2.3.3.10). Catalysed by hydroxymethylglutaryl-CoA synthase: Hmgcs2 (110545910), Hmgcs1 (110556392).
Step 3: (S)-3-Hydroxy-3-methylglutaryl-CoA => (R)-Mevalonate. (R)-Mevalonate + CoA + 2 NADP+ <=> (S)-3-Hydroxy-3-methylglutaryl-CoA + 2 NADPH + 2 H+ (R02082, EC 1.1.1.34). Catalysed by hydroxymethylglutaryl-CoA reductase (NADPH): Hmgcr (110562396).
Step 4: (R)-Mevalonate => (R)-5-Phosphomevalonate. ATP + (R)-Mevalonate <=> ADP + (R)-5-Phosphomevalonate (R02245, EC 2.7.1.36). Catalysed by mevalonate kinase: Mvk (110547290).
Step 5: (R)-5-Phosphomevalonate => (R)-5-Diphosphomevalonate. ATP + (R)-5-Phosphomevalonate <=> ADP + (R)-5-Diphosphomevalonate (R03245, EC 2.7.4.2). Catalysed by phosphomevalonate kinase: Pmvk (110555632).
Step 6: (R)-5-Diphosphomevalonate => Isopentenyl diphosphate. ATP + (R)-5-Diphosphomevalonate <=> ADP + Orthophosphate + Isopentenyl diphosphate + CO2 (R01121, EC 4.1.1.33). Catalysed by diphosphomevalonate decarboxylase: Mvd (110545251).
Step 7: Isopentenyl diphosphate <=> Dimethylallyl diphosphate (R01123, EC 5.3.3.2). Catalysed by isopentenyl-diphosphate Delta-isomerase: Idi1 (110540381), 110541971, 110543070, 110559488.

## C10-C20 isoprenoid biosynthesis, non-plant eukaryotes (module M00367, complete in this genome)
Step 1: Dimethylallyl diphosphate + Isopentenyl diphosphate => Geranyl diphosphate. Dimethylallyl diphosphate + Isopentenyl diphosphate <=> Diphosphate + Geranyl diphosphate (R01658, EC 2.5.1.1). Catalysed by farnesyl diphosphate synthase: Fdps (110548993); geranylgeranyl diphosphate synthase, type III: Ggps1 (110558130).
Step 2: Geranyl diphosphate + Isopentenyl diphosphate => trans,trans-Farnesyl diphosphate. Geranyl diphosphate + Isopentenyl diphosphate <=> Diphosphate + trans,trans-Farnesyl diphosphate (R02003, EC 2.5.1.10). Catalysed by farnesyl diphosphate synthase: Fdps; geranylgeranyl diphosphate synthase, type III: Ggps1.
Step 3: trans,trans-Farnesyl diphosphate + Isopentenyl diphosphate => Geranylgeranyl diphosphate. trans,trans-Farnesyl diphosphate + Isopentenyl diphosphate <=> Diphosphate + Geranylgeranyl diphosphate (R02061, EC 2.5.1.29). Catalysed by geranylgeranyl diphosphate synthase, type III: Ggps1.

## Further reactions
  trans,trans-Farnesyl diphosphate => ditrans,polycis-Polyprenyl diphosphate. trans,trans-Farnesyl diphosphate + n Isopentenyl diphosphate <=> ditrans,polycis-Polyprenyl diphosphate + n Diphosphate (R05556, EC 2.5.1.87). Catalysed by ditrans,polycis-polyprenyl diphosphate synthase: Dhdds (110552313); dehydrodolichyl diphosphate syntase complex subunit NUS1: Nus1 (110541276).
  trans,trans-Farnesyl diphosphate => all-trans-Decaprenyl diphosphate. trans,trans-Farnesyl diphosphate + 7 Isopentenyl diphosphate <=> all-trans-Decaprenyl diphosphate + 7 Diphosphate (R09249, EC 2.5.1.91). Catalysed by decaprenyl-diphosphate synthase subunit 1: Pdss1 (110559250); decaprenyl-diphosphate synthase subunit 2: Pdss2 (110548287).
  trans,trans-Farnesyl diphosphate => S-Farnesyl protein. trans,trans-Farnesyl diphosphate + Protein-cysteine <=> S-Farnesyl protein + Diphosphate (R09844, EC 2.5.1.58). Catalysed by protein farnesyltransferase subunit beta: Fntb (110547757); protein farnesyltransferase/geranylgeranyltransferase type-1 subunit alpha: Fnta (110566308).
  S-Farnesyl protein => Protein C-terminal S-farnesyl-L-cysteine. S-Farnesyl protein + H2O <=> Protein C-terminal S-farnesyl-L-cysteine + Peptide (R09845, EC 3.4.24.84). Catalysed by STE24 endopeptidase: Zmpste24 (110549968); intramembrane prenyl-peptidase: Rce1 (110556493).
  Protein C-terminal S-farnesyl-L-cysteine => Protein C-terminal S-farnesyl-L-cysteine methyl ester. S-Adenosyl-L-methionine + Protein C-terminal S-farnesyl-L-cysteine <=> S-Adenosyl-L-homocysteine + Protein C-terminal S-farnesyl-L-cysteine methyl ester (R04496, EC 2.1.1.100). Catalysed by protein-S-isoprenylcysteine O-methyltransferase: Icmt (110552727).
  Farnesylcysteine => 2-trans,6-trans-Farnesal. Farnesylcysteine + Oxygen + H2O <=> 2-trans,6-trans-Farnesal + L-Cysteine + Hydrogen peroxide (R09562, EC 1.8.3.5, 1.8.3.6). Catalysed by prenylcysteine oxidase / farnesylcysteine lyase: Pcyox1 (110547181).

## Modules complete in this genome
  C10-C20 isoprenoid biosynthesis, non-plant eukaryotes (M00367)
  C5 isoprenoid biosynthesis, mevalonate pathway (M00095)
